Organism: Moritella yayanosii. Proteins placed by automatic annotation (unreviewed entries).

Sub-pathway: CoA from (R)-pantothenate
Step 1 of 5: pantothenate kinase (EC 2.7.1.33). Genes: coaA (MORIYA_3258, A0A330LSJ7)
  (R)-pantothenate + ATP = (R)-4'-phosphopantothenate + ADP + H(+) [RHEA:16373]
Step 3 of 5: phosphopantothenoylcysteine decarboxylase (EC 4.1.1.36); phosphopantothenate--cysteine ligase (CTP) (EC 6.3.2.5). Genes: dfp (MORIYA_3153, A0A330LSG6)
  N-[(R)-4-phosphopantothenoyl]-L-cysteine + H(+) = (R)-4'-phosphopantetheine + CO2 [RHEA:16793]
  (R)-4'-phosphopantothenate + L-cysteine + CTP = N-[(R)-4-phosphopantothenoyl]-L-cysteine + CMP + diphosphate + H(+) [RHEA:19397]
Step 4 of 5: pantetheine-phosphate adenylyltransferase (EC 2.7.7.3). Genes: coaD (MORIYA_3159, A0A330LZK7)
  (R)-4'-phosphopantetheine + ATP + H(+) = 3'-dephospho-CoA + diphosphate [RHEA:19801]
Step 5 of 5: dephospho-CoA kinase (EC 2.7.1.24). Genes: coaE (MORIYA_3292, A0A330LS17)
  3'-dephospho-CoA + ATP = ADP + CoA + H(+) [RHEA:18245]

Pathway: coenzyme A biosynthesis (cofactor biosynthesis) in Moritella yayanosii.
